A KEGG organism pathway
Organism: Meriones unguiculatus (Mongolian gerbil) (Eukaryotes > Animals > Mammals > Rodents)
Derived from the reference map by orthology, which does not show that the pathway is active here.

## Interactions and regulation (reference wiring, genes placed by orthology)
- Key: -> activation, -| inhibition, => induced expression, =| repressed expression, --- binding, -+- dissociation, ..> indirect effect, -/- lost interaction, ... state change.
- Tlr3 -> Ticam1
- Ticam1 -> Traf3
- Traf3 -> the complex of Tbk1 + Ikbke
- the complex of Tbk1 + Ikbke -> Irf7; Irf3 (phosphorylation)
- Irf7 -> Irf7; the complex of Irf7 + Irf3 (indirect effect)
- Irf7 => 110543198 [IFNA] group (110543198 [IFNA], 110543200 [IFNA], 110544130 [IFNA], 110544619 [IFNA], 110544870 [IFNA], 132646742 [IFNA], 132646744 [IFNA], 132646745 [IFNA], 132646746 [IFNA], 132646775 [IFNA])
- the complex of Irf7 + Irf3 -> Crebbp/Ep300
- Crebbp/Ep300 => Ifnb1
- Irf3 -> Irf3 (indirect effect)
- Irf3 -> Crebbp/Ep300
- Ifnb1 group (Ifnb1, 110543198 [IFNA], 110543200 [IFNA], 110544130 [IFNA], 110544619 [IFNA], 110544870 [IFNA], 132646742 [IFNA], 132646744 [IFNA], 132646745 [IFNA], 132646746 [IFNA], 132646775 [IFNA]) -> Ifnar1/Ifnar2
- Ifnar1/Ifnar2 -> Jak1; Tyk2
- Jak1 -> the complex of Stat2 + Stat1
- the complex of Stat2 + Stat1 --- Irf9
- Irf9 => Irf7
- Tyk2 -> the complex of Stat2 + Stat1
- Fas -> Fadd
- Fadd -> Casp8
- Casp8 -> Bid
- Bid -> Bax; Bak1
- Bak1 -> 110545164 [CYC] group (110545164 [CYC], 110549868 [CYC], 110552819 [CYC], 110555979 [CYC], 110559601 [CYC], 110563439 [CYC]) (indirect effect)
- 110545164 [CYC] group -> Bax (indirect effect)
- 110545164 [CYC] group -> Casp9
- Casp9 -> Casp3
- Mapk14 group (Mapk14, Mapk13, Mapk12, Mapk11) --- Map2k6; Mapkapk2
- Mapkapk2 -| Zfp36 (phosphorylation)
- Zfp36 -> Il6; Csf2 (indirect effect)
- Map2k6 --- Mapkapk2
- Mapk14 group -> Mapkapk2 (phosphorylation)
- Tnfrsf1a -> Tradd
- Tradd -> Traf2
- Traf2 -> Chuk group (Chuk, Ikbkb, Ikbkg, 110544653 [IKBKA])
- Chuk group phosphorylates Nfkbia
- Nfkb1/Rela -+- Nfkbia
- the complex of Atg14 + Pik3c3 + Becn1/Becn2 -> Map1lc3b/Map1lc3a
- Atg3 -> Map1lc3b/Map1lc3a
- Tp53 => Cdkn1a
- Cdkn1a -| Cdk4/Cdk6
- Cdk4/Cdk6 phosphorylates Rb1
- Rb1 -+- E2f1/E2f2/E2f3
- Gnb1 group (Gnb1, Gnb2, Gnb3, Gnb4, Gnb5, Gng2, Gng3, Gng4, Gng5, Gng7, Gng8, Gng10, Gng11, Gng14, Gng12, Gng13, Gngt1, Gngt2) -> Pik3cg/Pik3r5/Pik3r6; Hras group (Hras, Kras, Nras, 110544642 [NRAS])
- Hras group -> Raf1
- Raf1 -> Map2k1/Map2k2 (phosphorylation)
- Map2k1/Map2k2 -> Mapk3/Mapk1 (phosphorylation)
- Mapk3/Mapk1 -> Hif1a; Fos/Jun (phosphorylation)
- Hif1a => Vegfa; 110560483 [CXCL1_2_3]/110560489 [CXCL1_2_3]/110560490 [CXCL1_2_3]; Fgf2
- Fos/Jun => Pdgfb; Vegfa; Angpt2; 110560483 [CXCL1_2_3]/110560489 [CXCL1_2_3]/110560490 [CXCL1_2_3]; Fgf2
- Pik3cg/Pik3r5/Pik3r6 -> Prex1 (indirect effect)
- Prex1 -> Rac1
- Rac1 -> Mapk8/Mapk9/Mapk10 (indirect effect)
- Mapk8/Mapk9/Mapk10 -> Nfkb1/Rela
- Nfkb1/Rela => Il6; 110560483 [CXCL1_2_3]/110560489 [CXCL1_2_3]/110560490 [CXCL1_2_3]; Fgf2
- Syk -> Hras group; Pik3cb group (Pik3cb, Pik3ca, Pik3cd, Pik3r2, Pik3r1, Pik3r3); Plcg2
- Pik3cb group -> Phosphatidylinositol-3,4,5-trisphosphate
- Phosphatidylinositol-3,4,5-trisphosphate -> Akt2/Akt1/Akt3
- Akt2/Akt1/Akt3 -> Mtor (indirect effect)
- Akt2/Akt1/Akt3 -> Chuk group (phosphorylation)
- Nfkbia -+- Nfkb1/Rela
- Plcg2 -> D-myo-Inositol 1,4,5-trisphosphate; Diacylglycerol
- D-myo-Inositol 1,4,5-trisphosphate -> Itpr1/Itpr2/Itpr3
- Itpr1/Itpr2/Itpr3 -> Calcium cation
- Calcium cation -> Calml4 group (Calml4, Calm3, Calml3, Calm1, Calm2, 110560702 [CALM])
- Calml4 group --- Ppp3cc group (Ppp3cc, Ppp3cb, Ppp3ca, Ppp3r1, Ppp3r2)
- Ppp3cc group -> Nfatc1 group (Nfatc1, Nfatc2, Nfatc3, Nfatc4) (dephosphorylation)
- Nfatc1 group => Rcan1; 110560483 [CXCL1_2_3]/110560489 [CXCL1_2_3]/110560490 [CXCL1_2_3]; Fgf2
- Plcg1 -> D-myo-Inositol 1,4,5-trisphosphate; Diacylglycerol
- Map2k4/Map2k7 -> Mapk8/Mapk9/Mapk10
- Mapk8/Mapk9/Mapk10 -> Fos/Jun (phosphorylation)
- Il6st -> Jak2
- Jak2 -> Stat3
- Gsk3b -| Ctnnb1 (phosphorylation)
- Ctnnb1 -> Tcf7 group (Tcf7, Tcf7l1, Tcf7l2, Lef1)
- Tcf7 group => Jun; Creb1; Ccnd1; Myc

## Genes
- Pik3c3 (110546919): phosphatidylinositol 3-kinase catalytic subunit type 3 [K00914; EC 2.7.1.137]
- Pik3cb (110548394): phosphatidylinositol 4,5-bisphosphate 3-kinase catalytic subunit beta isoform isoform X1 [K00922; EC 2.7.1.153]
- Pik3ca (110556252): phosphatidylinositol 4,5-bisphosphate 3-kinase catalytic subunit alpha isoform [K00922; EC 2.7.1.153]
- Pik3cd (110565112): phosphatidylinositol 4,5-bisphosphate 3-kinase catalytic subunit delta isoform isoform X1 [K00922; EC 2.7.1.153]
- Plcg1 (110552794): 1-phosphatidylinositol 4,5-bisphosphate phosphodiesterase gamma-1 isoform X1 [K01116; EC 3.1.4.11]
- Cdk4 (110561245): cyclin-dependent kinase 4 [K02089; EC 2.7.11.22]
- Cdk6 (110558380): cyclin-dependent kinase 6 [K02091; EC 2.7.11.22]
- Ctnnb1 (110561755): catenin beta-1 [K02105]
- Bax (110560658): apoptosis regulator BAX isoform X1 [K02159]
- Calml4 (110550527): calmodulin-like protein 4 isoform X1 [K02183]
- Calm3 (110552646): calmodulin-3 [K02183]
- Calml3 (110560701): calmodulin-like protein 3 [K02183]
- 110560702: calmodulin-4-like [K02183]
- Calm1 (110561484): calmodulin-1 [K02183]
- Calm2 (110562918): calmodulin-2 [K02183]
- Casp3 (132653623): caspase-3 isoform X1 [K02187; EC 3.4.22.56]
- Fadd (110546885): FAS-associated death domain protein [K02373]
- Nfkb1 (110558602): nuclear factor NF-kappa-B p105 subunit isoform X2 [K02580]
- Tcf7 (110549622): transcription factor 7 isoform X6 [K02620]
- Pik3r2 (110549145): phosphatidylinositol 3-kinase regulatory subunit beta [K02649]
- Pik3r1 (110553683): phosphatidylinositol 3-kinase regulatory subunit alpha isoform X1 [K02649]
- Pik3r3 (110563512): phosphatidylinositol 3-kinase regulatory subunit gamma isoform X1 [K02649]
- Hras (110553931): GTPase HRas isoform X1 [K02833]
- 110543957: LOW QUALITY PROTEIN: ubiquitin-like [K02927]
- 110548403: ubiquitin-ribosomal protein eL40 fusion protein-like isoform X1 [K02927]
- Uba52 (110549162): ubiquitin-ribosomal protein eL40 fusion protein [K02927]
- 110540431: ubiquitin-ribosomal protein eS31 fusion protein-like [K02977]
- 110541492: ubiquitin-ribosomal protein eS31 fusion protein-like [K02977]
- 110548502: ubiquitin-ribosomal protein eS31 fusion protein-like [K02977]
- 110556561: ubiquitin-ribosomal protein eS31 fusion protein-like [K02977]
- Rps27a (110557352): ubiquitin-ribosomal protein eS31 fusion protein [K02977]
- 110558357: ubiquitin-ribosomal protein eS31 fusion protein-like [K02977]
- 110561701: ubiquitin-ribosomal protein eS31 fusion protein-like [K02977]
- 132649061: ubiquitin-ribosomal protein eS31 fusion protein [K02977]
- Gsk3b (110555390): glycogen synthase kinase-3 beta isoform X4 [K03083; EC 2.7.11.26]
- Tnfrsf1a (110548604): tumor necrosis factor receptor superfamily member 1A [K03158]
- Tradd (110545551): tumor necrosis factor receptor type 1-associated DEATH domain protein [K03171]
- Traf2 (110557003): TNF receptor-associated factor 2 isoform X1 [K03173; EC 2.3.2.27]
- Traf3 (110553240): TNF receptor-associated factor 3 isoform X1 [K03174]
- C3 (110545607): complement C3 [K03990]
- 110554125: C-C chemokine receptor 1-like protein 1 [K04176]
- 110554126: C-C chemokine receptor type 1 [K04176]
- Ccr3 (110566890): C-C chemokine receptor type 3 [K04178]
- Ccr4 (110547904): C-C chemokine receptor type 4 [K04179]
- 110566894: C-C chemokine receptor type 5 [K04180]
- Ccr8 (110560551): C-C chemokine receptor type 8 [K04183]
- Gng14 (110545821): putative guanine nucleotide-binding protein G(I)/G(S)/G(O) subunit gamma-14 [K04347]
- Gng12 (110558424): guanine nucleotide-binding protein G(I)/G(S)/G(O) subunit gamma-12 [K04347]
- Ppp3cc (110551668): serine/threonine-protein phosphatase 2B catalytic subunit gamma isoform isoform X2 [K04348; EC 3.1.3.16]
- Ppp3cb (110551992): serine/threonine-protein phosphatase 2B catalytic subunit beta isoform isoform X4 [K04348; EC 3.1.3.16]
- Ppp3ca (110555973): protein phosphatase 3 catalytic subunit alpha isoform X1 [K04348; EC 3.1.3.16]
- Raf1 (110550814): RAF proto-oncogene serine/threonine-protein kinase isoform X2 [K04366; EC 2.7.11.1]
- Map2k1 (110559000): dual specificity mitogen-activated protein kinase kinase 1 [K04368; EC 2.7.12.2]
- Map2k2 (110555605): dual specificity mitogen-activated protein kinase kinase 2 isoform X1 [K04369; EC 2.7.12.2]
- Mapk3 (110547978): mitogen-activated protein kinase 3 [K04371; EC 2.7.11.24]
- Mapk1 (110553796): mitogen-activated protein kinase 1 isoform X2 [K04371; EC 2.7.11.24]
- Myc (110560064): myc proto-oncogene protein [K04377]
- Fos (110546962): protein c-Fos [K04379]
- Fas (110561521): tumor necrosis factor receptor superfamily member 6 isoform X1 [K04390]
- Rac1 (110557417): ras-related C3 botulinum toxin substrate 1 isoform X1 [K04392]
- Casp8 (110557662): caspase-8 isoform X1 [K04398; EC 3.4.22.61]
- Casp9 (110545060): caspase-9 isoform X1 [K04399; EC 3.4.22.62]
- Map2k4 (110552225): dual specificity mitogen-activated protein kinase kinase 4 isoform X1 [K04430; EC 2.7.12.2]
- Map2k7 (132650544): LOW QUALITY PROTEIN: dual specificity mitogen-activated protein kinase kinase 7 [K04431; EC 2.7.12.2]
- Map2k6 (110563015): dual specificity mitogen-activated protein kinase kinase 6 isoform X1 [K04433; EC 2.7.12.2]
- Mapk8 (110552285): mitogen-activated protein kinase 8 isoform X1 [K04440; EC 2.7.11.24]
- Mapk9 (110557386): mitogen-activated protein kinase 9 isoform X1 [K04440; EC 2.7.11.24]
- Mapk10 (110562875): mitogen-activated protein kinase 10 isoform X1 [K04440; EC 2.7.11.24]
- Mapk14 (110546562): mitogen-activated protein kinase 14 isoform X1 [K04441; EC 2.7.11.24]
- Mapk13 (110546585): mitogen-activated protein kinase 13 [K04441; EC 2.7.11.24]
- Mapk12 (110549673): mitogen-activated protein kinase 12 [K04441; EC 2.7.11.24]
- Mapk11 (110549680): mitogen-activated protein kinase 11 isoform X1 [K04441; EC 2.7.11.24]
- Mapkapk2 (110550321): MAP kinase-activated protein kinase 2 [K04443; EC 2.7.11.1]
- Nfatc1 (110550273): nuclear factor of activated T-cells, cytoplasmic 1 isoform X1 [K04446]
- Jak2 (110547004): tyrosine-protein kinase JAK2 [K04447; EC 2.7.10.2]
- Jun (110559727): transcription factor Jun [K04448]
- Tp53 (110555127): cellular tumor antigen p53 isoform X1 [K04451]
- Akt2 (110556719): RAC-beta serine/threonine-protein kinase isoform X1 [K04456; EC 2.7.11.1]
- Akt1 (110558966): RAC-alpha serine/threonine-protein kinase [K04456; EC 2.7.11.1]
- Akt3 (110564898): RAC-gamma serine/threonine-protein kinase isoform X1 [K04456; EC 2.7.11.1]
- 110544653: LOW QUALITY PROTEIN: inhibitor of nuclear factor kappa-B kinase subunit alpha-like [K04467; EC 2.7.11.10]
- Chuk (110552966): inhibitor of nuclear factor kappa-B kinase subunit alpha isoform X1 [K04467; EC 2.7.11.10]
- Tcf7l1 (110541202): transcription factor 7-like 1 isoform X1 [K04490]
- Tcf7l2 (110545126): transcription factor 7-like 2 isoform X10 [K04491]
- Lef1 (110553391): lymphoid enhancer-binding factor 1 isoform X2 [K04492]
- Crebbp (110545943): CREB-binding protein isoform X1 [K04498; EC 2.3.1.48]
- Ep300 (110554089): histone acetyltransferase p300 [K04498; EC 2.3.1.48]
- Ccnd1 (110546940): G1/S-specific cyclin-D1 isoform X2 [K04503]
- Gnb1 (110559917): guanine nucleotide-binding protein G(I)/G(S)/G(T) subunit beta-1 [K04536]
- Gnb2 (110556769): guanine nucleotide-binding protein G(I)/G(S)/G(T) subunit beta-2 [K04537]
- Gnb4 (110556251): guanine nucleotide-binding protein subunit beta-4 [K04538]
- Gnb5 (110545481): guanine nucleotide-binding protein subunit beta-5 [K04539]
- Gng3 (110557460): guanine nucleotide-binding protein G(I)/G(S)/G(O) subunit gamma-3 [K04540]
- Gng4 (110558140): guanine nucleotide-binding protein G(I)/G(S)/G(O) subunit gamma-4 [K04541]
- Gng5 (110540240): guanine nucleotide-binding protein G(I)/G(S)/G(O) subunit gamma-5 [K04542]
- Gng7 (110555606): guanine nucleotide-binding protein G(I)/G(S)/G(O) subunit gamma-7 [K04543]
- Gng8 (110552633): guanine nucleotide-binding protein G(I)/G(S)/G(O) subunit gamma-8 [K04544]
- Gng10 (110557441): guanine nucleotide-binding protein G(I)/G(S)/G(O) subunit gamma-10 [K04545]
- Gng11 (110565823): guanine nucleotide-binding protein G(I)/G(S)/G(O) subunit gamma-11 [K04546]
- Gng13 (110548730): guanine nucleotide-binding protein G(I)/G(S)/G(O) subunit gamma-13 [K04547]
- Gngt1 (110565822): guanine nucleotide-binding protein G(T) subunit gamma-T1 isoform X1 [K04548]
- Gngt2 (110553430): guanine nucleotide-binding protein G(I)/G(S)/G(O) subunit gamma-T2 [K04549]
- Stat3 (110550916): signal transducer and activator of transcription 3 isoform X1 [K04692]
- Irf9 (110556519): interferon regulatory factor 9 isoform X1 [K04693]
- Bid (110546065): BH3-interacting domain death agonist isoform X2 [K04726]
- Nfkbia (110562401): NF-kappa-B inhibitor alpha [K04734]
- Rela (110549347): transcription factor p65 isoform X1 [K04735]
- Itpr1 (110552142): inositol 1,4,5-trisphosphate receptor type 1 [K04958]
- Itpr2 (110558908): inositol 1,4,5-trisphosphate receptor type 2 isoform X1 [K04959]
- Itpr3 (110543748): inositol 1,4,5-trisphosphate receptor type 3 [K04960]
- Il6st (110546647): interleukin-6 receptor subunit beta isoform X1 [K05060]
- Ifnar1 (110541917): interferon alpha/beta receptor 1 isoform X1 [K05130]
- Ifnar2 (110541888): interferon alpha/beta receptor 2 [K05131]
- Ifngr1 (110557641): interferon gamma receptor 1 [K05132]
- Tlr3 (110558004): toll-like receptor 3 [K05401]
- Il6 (110539463): interleukin-6 [K05405]
- Tbk1 (110549049): serine/threonine-protein kinase TBK1 [K05410; EC 2.7.11.10]
- Irf3 (110546826): interferon regulatory factor 3 isoform X1 [K05411]
- Cd86 (110540129): T-lymphocyte activation antigen CD86 isoform X1 [K05413]
- 110543198: interferon alpha [K05414]
- 110543200: interferon alpha [K05414]
- 110544130: interferon alpha [K05414]
- 110544619: interferon alpha [K05414]
- 110544870: interferon alpha-2-like [K05414]
- 132646742: interferon alpha [K05414]
- 132646744: interferon alpha [K05414]
- 132646745: interferon alpha [K05414]
- 132646746: interferon alpha [K05414]
- 132646775: interferon alpha [K05414]
- Ifnb1 (110541303): interferon beta [K05415]
- Csf2 (110561713): granulocyte-macrophage colony-stimulating factor [K05427]
- Vegfa (110550366): vascular endothelial growth factor A, long form isoform X3 [K05448]
- Angpt2 (110559352): angiopoietin-2 [K05466]
- 110560483: C-X-C motif chemokine 1/2/3 [K05505]
- 110560489: C-X-C motif chemokine 1/2/3 [K05505]
- 110560490: C-X-C motif chemokine 1/2/3 [K05505]
- Src (110566227): proto-oncogene tyrosine-protein kinase Src isoform X2 [K05704; EC 2.7.10.2]
- Ticam1 (110546236): TIR domain-containing adapter molecule 1 [K05842]
- Lyn (110541812): tyrosine-protein kinase Lyn isoform X1 [K05854; EC 2.7.10.2]
- Syk (110552352): tyrosine-protein kinase SYK isoform X1 [K05855; EC 2.7.10.2]
- Plcg2 (110550263): 1-phosphatidylinositol 4,5-bisphosphate phosphodiesterase gamma-2 [K05859; EC 3.1.4.11]
- Creb1 (110551437): cyclic AMP-responsive element-binding protein 1 isoform X1 [K05870]
- Ppp3r1 (110558957): calcineurin subunit B type 1 [K06268]
- Ppp3r2 (110561325): calcineurin subunit B type 2 [K06268]
- Icam1 (110555772): intercellular adhesion molecule 1 isoform X1 [K06490]
- Rb1 (110553592): retinoblastoma-associated protein [K06618]
- E2f3 (110561800): transcription factor E2F3 isoform X3 [K06620]
- Cdkn1a (110546586): cyclin-dependent kinase inhibitor 1 isoform X2 [K06625]
- 110543095: MHC class I antigen [K06751]
- 110543171: MHC class I antigen [K06751]
- 110543428: MHC class I antigen [K06751]
- 110544579: MHC class I antigen [K06751]
- 110557135: MHC class I antigen [K06751]
- 110557144: MHC class I antigen [K06751]
- 110557146: MHC class I antigen [K06751]
- 110562341: MHC class I antigen [K06751]
- 110563045: MHC class I antigen [K06751]
- 110563046: MHC class I antigen [K06751]
- 110563052: MHC class I antigen [K06751]
- 132648276: MHC class I antigen [K06751]
- 132648299: MHC class I antigen [K06751]
- Mtor (110548161): serine/threonine-protein kinase mTOR [K07203; EC 2.7.11.1]
- Ikbkb (110556613): inhibitor of nuclear factor kappa-B kinase subunit beta isoform X1 [K07209; EC 2.7.11.10]
- Ikbkg (110562528): NF-kappa-B essential modulator isoform X3 [K07210]
- Ikbke (110550327): LOW QUALITY PROTEIN: inhibitor of nuclear factor kappa-B kinase subunit epsilon [K07211; EC 2.7.11.10]
- Gnb3 (110548560): guanine nucleotide-binding protein G(I)/G(S)/G(T) subunit beta-3 [K07825]
- Gng2 (110557636): guanine nucleotide-binding protein G(I)/G(S)/G(O) subunit gamma-2 isoform X1 [K07826]
- Kras (110558913): GTPase KRas isoform X1 [K07827]
- 110544642: GTPase NRas [K07828]
- Nras (110544765): GTPase NRas [K07828]
- Hif1a (110556968): hypoxia-inducible factor 1-alpha isoform X1 [K08268]
- Becn1 (110550890): beclin-1 [K08334]
- Becn2 (110564121): beclin-2 [K08334]
- Atg3 (110539637): ubiquitin-like-conjugating enzyme ATG3 isoform X1 [K08343]
- 110545164: cytochrome c [K08738]
- 110549868: cytochrome c [K08738]
- 110552819: cytochrome c [K08738]
- 110555979: cytochrome c [K08738]
- 110559601: cytochrome c [K08738]
- 110563439: cytochrome c [K08738]
- Ubb (110549783): polyubiquitin-B [K08770]
- Ubc (110554559): polyubiquitin-C [K08770]
- Hck (110550096): tyrosine-protein kinase HCK [K08893; EC 2.7.10.2]
- E2f2 (110545385): transcription factor E2F2 [K09389]
- Irf7 (110553918): interferon regulatory factor 7 isoform X1 [K09447]
- Map1lc3b (110545211): microtubule-associated proteins 1A/1B light chain 3B [K10435]
- Map1lc3a (110550561): microtubule-associated proteins 1A/1B light chain 3A [K10435]
- Jak1 (110555551): tyrosine-protein kinase JAK1 [K11217; EC 2.7.10.2]
- Tyk2 (110555765): non-receptor tyrosine-protein kinase TYK2 isoform X1 [K11219; EC 2.7.10.2]
- Stat1 (110552020): signal transducer and activator of transcription 1-alpha/beta isoform X1 [K11220]
- Stat2 (110559388): signal transducer and activator of transcription 2 isoform X1 [K11221]
- Ptgs2 (110553489): prostaglandin G/H synthase 2 [K11987; EC 1.14.99.1]
- Prex1 (110549105): phosphatidylinositol-3,4,5-trisphosphate-dependent Rac exchanger 1 protein [K12365]
- Bak1 (110543676): bcl-2 homologous antagonist/killer isoform X1 [K14021]
- Zfp36 (110564730): mRNA decay activator protein ZFP36 [K15308]
- Nfatc2 (110547352): nuclear factor of activated T-cells, cytoplasmic 2 isoform X1 [K17332]
- Nfatc3 (110545902): nuclear factor of activated T-cells, cytoplasmic 3 isoform X1 [K17333]
- Nfatc4 (110543951): nuclear factor of activated T-cells, cytoplasmic 4 isoform X1 [K17334]
- Pdgfb (110557819): platelet-derived growth factor subunit B isoform X1 [K17386]
- E2f1 (110554547): transcription factor E2F1 isoform X1 [K17454]
- Atg14 (110556880): beclin 1-associated autophagy-related key regulator [K17889]
- Rcan1 (110542134): calcipressin-1 isoform X1 [K17901]
- Fgf2 (110545886): fibroblast growth factor 2 [K18497]
- Pik3cg (110565083): phosphatidylinositol 4,5-bisphosphate 3-kinase catalytic subunit gamma isoform isoform X1 [K21289; EC 2.7.1.153]
- Pik3r5 (110551705): phosphoinositide 3-kinase regulatory subunit 5 isoform X1 [K21290]
- Pik3r6 (110551706): phosphoinositide 3-kinase regulatory subunit 6 isoform X1 [K21290]
- 110543532: cell surface glycoprotein CD200 receptor [K21668]
- Cd200r1 (110543720): cell surface glycoprotein CD200 receptor [K21668]

This pathway is Kaposi sarcoma-associated herpesvirus infection - Meriones unguiculatus (Mongolian gerbil).
KEGG pathway mun05167
Class: Human Diseases > Infectious disease: viral
